One subsystem of EMBL GEMs Actinoplanes derwentensis DSM 43941, a genome-scale metabolic model of Actinoplanes derwentensis DSM 43941: 4 reactions and 2 genes.
The model file names no subsystems; reactions are grouped by the subsystem or pathway that their identifiers have in BiGG, VMH, KEGG or MetaCyc, so a group may be only a fragment of its pathway.

- O2 + 3-4-Dihydroxyphenylacetate -> H+ + 2-Hydroxy-5-carboxymethylmuconate-Semialdehyde in the cytosol. 3 4 dihydroxyphenylacetate 2 3 dioxygenase (EC 1.13.11.15), no gene assigned.
- H2O + NAD+ + 2-Hydroxy-5-carboxymethylmuconate-Semialdehyde -> 2 H+ + NADH + 5-Carboxymethyl-2-hydroxymuconate in the cytosol. 4 carboxy 2 hydroxymuconate 6 semialdehyde dehydrogenase (EC 1.2.1.60), encoded by WP_092545626.1.
- 5-Carboxymethyl-2-hydroxymuconate -> 5-Carboxy-2-oxohept-3-enedioate in the cytosol. 5 carboxymethyl 2 hydroxymuconate delta isomerase (EC 5.3.3.10), no gene assigned.
- H+ + 5-Carboxy-2-oxohept-3-enedioate -> CO2 + 2-Hydroxyhepta-2-4-dienedioate in the cytosol. 5 carboxy 2 oxohept 3 enedioate decarboxylation, encoded by WP_092555589.1.

Subsystem: 4 hydroxyphenylacetate catabolism